Mannose type O-glycan biosynthesis - Acanthisitta chloris (rifleman)
KEGG pathway achl00515
Organism: Acanthisitta chloris (rifleman) (Eukaryotes > Animals > Birds > Passeriformes)
The steps and any description are KEGG's general ones. This genome's genes are matched to them by orthology.
Class: Metabolism > Glycan biosynthesis and metabolism

## O-glycan biosynthesis, mannose type (core M3) (module M00872, partly present)
1. Dolichyl phosphate D-mannose + [Protein]-L-serine => (Man)1 (Ser/Thr)1. Dolichyl phosphate D-mannose + [Protein]-L-serine <=> Dolichyl phosphate + G13027 (R07620, EC 2.4.1.109). Catalysed by dolichyl-phosphate-mannose-protein mannosyltransferase: POMT1 (103805744).
2. (Man)1 (Ser/Thr)1 => (GlcNAc)1 (Man)1 (Ser/Thr)1. UDP-N-acetyl-D-glucosamine + G13027 <=> UDP + G13087 (R11407, EC 2.4.1.312). Catalysed by protein O-mannose beta-1,4-N-acetylglucosaminyltransferase: POMGNT2 (103803427).
3. (GlcNAc)1 (Man)1 (Ser/Thr)1 => O-mannose core M3. G13087 + UDP-N-acetyl-D-galactosamine <=> O-mannose core M3 + UDP (R12292, EC 2.4.1.313). Catalysed by beta-1,3-N-acetylgalactosaminyltransferase 2: B3GALNT2 (103809677).
4. O-mannose core M3 => Phospho-core M3. O-mannose core M3 + ATP <=> Phospho-core M3 + ADP (R12293, EC 2.7.1.183). Catalysed by glycoprotein-mannosyl O6-kinase: POMK (103806002).
5. New starting compound: CTP + D-Ribitol 5-phosphate => CDP-ribitol. CTP + D-Ribitol 5-phosphate <=> Diphosphate + CDP-ribitol (R02921, EC 2.7.7.40). Catalysed by D-ribitol-5-phosphate cytidylyltransferase: CRPPA (103800986).
6. CDP-ribitol + Phospho-core M3 => (GalNAc)1 (GlcNAc)1 (Man)1 (Rib-ol)1 (P)2 (Ser/Thr)1. Phospho-core M3 + CDP-ribitol <=> G13093 + CMP (R12294, EC 2.7.8.-). Catalysed by fukutin: FKTN (103809700).
7. (GalNAc)1 (GlcNAc)1 (Man)1 (Rib-ol)1 (P)2 (Ser/Thr)1 => (GalNAc)1 (GlcNAc)1 (Man)1 (Rib-ol)2 (P)3 (Ser/Thr)1. Reaction R12295. No gene is listed for this step.
8. (GalNAc)1 (GlcNAc)1 (Man)1 (Rib-ol)2 (P)3 (Ser/Thr)1 => (GalNAc)1 (GlcNAc)1 (Man)1 (Rib-ol)2 (Xyl)1 (P)3 (Ser/Thr)1. UDP-D-xylose + G13094 <=> UDP + G13095 (R12244, EC 2.4.2.61). Catalysed by alpha-dystroglycan beta1,4-xylosyltransferase: RXYLT1 (103799890).
9. (GalNAc)1 (GlcNAc)1 (Man)1 (Rib-ol)2 (Xyl)1 (P)3 (Ser/Thr)1 => (GalNAc)1 (GlcA)1 (GlcNAc)1 (Man)1 (Rib-ol)2 (Xyl)1 (P)3 (Ser/Thr)1. Reaction R12296. No gene is listed for this step.
10. (GalNAc)1 (GlcA)1 (GlcNAc)1 (Man)1 (Rib-ol)2 (Xyl)1 (P)3 (Ser/Thr)1 => (GalNAc)1 (GlcA)1 (GlcNAc)1 (Man)1 (Rib-ol)2 (Xyl)2 (P)3 (Ser/Thr)1. G13096 + UDP-D-xylose <=> G13097 + UDP (R12297, EC 2.4.2.-). Catalysed by glycosyltransferase-like protein LARGE: 103798444, 103799036.
11. (GalNAc)1 (GlcA)1 (GlcNAc)1 (Man)1 (Rib-ol)2 (Xyl)2 (P)3 (Ser/Thr)1 => (GalNAc)1 (GlcA)2 (GlcNAc)1 (Man)1 (Rib-ol)2 (Xyl)2 (P)3 (Ser/Thr)1. G13097 + UDP-D-glucuronate <=> G13098 + UDP (R12298, EC 2.4.1.-). Catalysed by glycosyltransferase-like protein LARGE: 103798444, 103799036.

## Further reactions
(Man)1 (Ser/Thr)1 => (GlcNAc)1 (Man)1 (Ser/Thr)1. UDP-N-acetyl-D-glucosamine + G13027 <=> UDP + G13026 (R07619, EC 2.4.1.-). Catalysed by beta-1,2-N-acetylglucosaminyltransferase: POMGNT1 (103803567).
(GlcNAc)1 (Man)1 (Ser/Thr)1 => (GlcNAc)2 (Man)1 (Ser/Thr)1. UDP-N-acetyl-D-glucosamine + G13026 <=> UDP + G13028 (R07621, EC 2.4.1.-). Catalysed by mannosyl alpha-1,6-glycoprotein beta-1,6-N-acetyl-glucosaminyltransferase, isozyme B: MGAT5B (103809689).

## Other genes on the map
B4GALT1 (103801382): beta-1,4-galactosyltransferase 1 [K07966; EC 2.4.1.22, 2.4.1.90, 2.4.1.38, 2.4.1.-]
B4GALT2 (103797731): LOW QUALITY PROTEIN: beta-1,4-galactosyltransferase 2 [K07967; EC 2.4.1.22, 2.4.1.90, 2.4.1.38, 2.4.1.-]
B4GALT3 (103806854): beta-1,4-galactosyltransferase 3 [K07968; EC 2.4.1.90, 2.4.1.38, 2.4.1.-]
ST3GAL3 (103797978): CMP-N-acetylneuraminate-beta-1,4-galactoside alpha-2,3-sialyltransferase [K00781; EC 2.4.3.6]
B3GAT1 (103799692): galactosylgalactosylxylosylprotein 3-beta-glucuronosyltransferase 1 [K00735; EC 2.4.1.135]
103810895: galactosylgalactosylxylosylprotein 3-beta-glucuronosyltransferase 1-like [K00735; EC 2.4.1.135]
CHST10 (103802273): carbohydrate sulfotransferase 10 [K09674; EC 2.8.2.-]
FUT9 (103800723): alpha-(1,3)-fucosyltransferase 9 [K03663; EC 2.4.1.152]
